# A6JMX5
Organism: Rattus norvegicus (translated from human by orthology)
Evidence: text mining, prediction, high-throughput screens or automatic expansion of pathway diagrams; not curated as such by hand
Identifier: A6JMX5

Text-mined or predicted regulation:
1. Transcription factors without a cited paper, each regulates transcription of A6JMX5: A0A8I5ZMQ8, Egr1, Esr1, Foxa1, Foxp1, Tfap2c [PAZAR, DoRothEA confidence D]; A6HID6, Bmal1, Ncoa3, Pax8 [ReMap, DoRothEA confidence D]; Gata2, Mitf [ARACNe-GTEx, PAZAR, DoRothEA confidence D]